Gut microbiome atlas model msp_0489: Folate biosynthesis
Organism: unclassified Blautia (metagenomic species pangenome msp_0489)
15 reactions.
The model file names no subsystems; reactions are grouped by the subsystem or pathway that their identifiers have in BiGG, VMH, KEGG or MetaCyc, so a group may be only a fragment of its pathway.

1. GTP 7,8-8,9-dihydrolase (rxn00302), EC 3.5.4.16
   H2O + GTP => Formamidopyrimidine nucleoside triphosphate  (cytosol)

2. Formamidopyrimidine nucleoside triphosphate 7,8-8,9-dihydrolase (rxn03419), EC 3.5.4.16
   H2O + Formamidopyrimidine nucleoside triphosphate <=> Formate + H+ + 2,5-Diaminopyrimidine nucleoside triphosphate  (cytosol)

3. GTP 7,8-8,9-dihydrolase (rxn03421), EC 3.5.4.16, 6.-.-.-
   2,5-Diaminopyrimidine nucleoside triphosphate <=> 2,5-Diamino-6-(5'-triphosphoryl-3',4'-trihydroxy-2'-oxopentyl)- amino-4-oxopyrimidine  (cytosol)

4. 2-Amino-4-hydroxy-6-(erythro-1,2,3-trihydroxypropyl) (rxn03174), EC 3.5.4.16
   2,5-Diamino-6-(5'-triphosphoryl-3',4'-trihydroxy-2'-oxopentyl)- amino-4-oxopyrimidine => H2O + 7,8-Dihydroneopterin 3'-triphosphate  (cytosol)

5. 2-Amino-4-hydroxy-6-(erythro-1,2,3-trihydroxypropyl) (rxn02986), EC 4.2.3.12
   7,8-Dihydroneopterin 3'-triphosphate <=> H+ + Triphosphate + 6-Pyruvoyltetrahydropterin  (cytosol)

6. 2-Amino-4-hydroxy-6-(erythro-1,2,3-trihydroxypropyl) (rxn03167), EC 3.1.3.1
   3 H2O + 7,8-Dihydroneopterin 3'-triphosphate => 3 Phosphate + 3 H+ + Dihydroneopterin  (cytosol)

7. 2-Amino-4-hydroxy-6-(D-erythro-1,2,3-trihydroxypropyl)-7,8- (rxn02504), EC 4.1.2.25
   Dihydroneopterin <=> Glycolaldehyde + 6-hydroxymethyl dihydropterin  (cytosol)

8. 2-Amino-4-hydroxy-6-hydroxymethyl-7,8-dihydropteridine:4- (rxn02200), EC 2.5.1.15
   ABEE + 6-hydroxymethyl dihydropterin => H2O + Dihydropteroate  (cytosol)

9. 7,8-dihydropteroate:L-glutamate ligase (ADP-forming) (rxn01603), EC 6.3.2.12, 6.3.2.17
   ATP + L-Glutamate + Dihydropteroate => ADP + Phosphate + H+ + Dihydrofolate  (cytosol)

10. ATP:2-amino-4-hydroxy-6-hydroxymethyl-7,8-dihydropteridine (rxn02503), EC 2.7.6.3
   ATP + 6-hydroxymethyl dihydropterin => AMP + 2-Amino-4-hydroxy-6-hydroxymethyl-7-8-dihydropteridinediphosphate  (cytosol)

11. 2-Amino-4-hydroxy-6-hydroxymethyl-7,8-dihydropteridine- (rxn02201), EC 2.5.1.15
   ABEE + 2-Amino-4-hydroxy-6-hydroxymethyl-7-8-dihydropteridinediphosphate => PPi + Dihydropteroate  (cytosol)

12. Dihydroneopterin triphosphate pyrophosphatase (rxn03173), EC 3.6.1.-
   H2O + 7,8-Dihydroneopterin 3'-triphosphate => PPi + Dihydroneopterin phosphate  (cytosol)

13. chorismate:L-glutamine aminotransferase (rxn01257), EC 2.6.1.85
   L-Glutamine + Chorismate => L-Glutamate + ADC  (cytosol)

14. Tetrahydrofolate:L-glutamate gamma-ligase (ADP-forming) (rxn00689), EC 6.3.2.17
   ATP + L-Glutamate + Tetrahydrofolate => ADP + Phosphate + H+ + THF-L-glutamate  (cytosol)

15. 4-amino-4-deoxychorismate pyruvate-lyase (rxn03841), EC 4.1.3.38
   ADC => Pyruvate + H+ + ABEE  (cytosol)